Isoquinoline alkaloid biosynthesis in Drosophila erecta
Subsystem of Path2Models BMID000000140528, a genome-scale metabolic model of Drosophila erecta. It holds 6 reactions and 7 genes.
The model assigns no subsystems; reactions are grouped by the KEGG pathway of their KEGG reaction, so a group may be only a fragment of its pathway. Arrows are two-way because the pipeline did not curate directions.

reaction | equation | compartment | EC | gene rule | PMID
MNXR32524_i: L-tyrosine:2-oxoglutarate aminotransferase | 2-oxoglutarate + L-tyrosine zwitterion ⇌ 3-(4-hydroxyphenyl)pyruvate + L-glutamate | intracellular | 2.6.1.1, 2.6.1.5, 2.6.1.57, 2.6.1.9 | Tat or Got1 or Got2 | -
MNXR14134_i: L-Tyrosine:oxygen oxidoreductase (deaminating) | H(+) + H2O + dioxygen + L-tyrosine zwitterion ⇌ H(+) + NH4(+) + 3-(4-hydroxyphenyl)pyruvate + hydrogen peroxide | intracellular | 1.4.3.2 | Tat or Got1 or Got2 | -
MNXR222_i: 4-(2-Aminoethyl)-1,2-benzenediol:oxygen oxidoreductase(deaminating)(flavin-containing) | H2O + dopamine + dioxygen ⇌ 3,4-dihydroxyphenylacetaldehyde + NH4(+) + hydrogen peroxide | intracellular | 1.4.3.21, 1.4.3.4, 1.4.3.6, 1.4.9.2 | shps | -
MNXR55970_i: 1,2-Benzenediol:oxygen oxidoreductase | dioxygen + 2 L-tyrosine zwitterion ⇌ 2 L-dopa zwitterion | intracellular | 1.10.3.1, 1.14.18.1 | LOC6547312 or ple | -
MNXR159_i: 3,4-Dihydroxy-L-phenylalanine carboxy-lyase | H(+) + L-dopa zwitterion ⇌ CO(2) + dopamine | intracellular | 4.1.1.25, 4.1.1.28 | LOC6549499 | -
MNXR5171_i: L-tyrosine carboxy-lyase (tyramine-forming) | H(+) + L-tyrosine zwitterion ⇌ CO(2) + tyramine | intracellular | 4.1.1.25, 4.1.1.28 | LOC6549499 | -

Genes: Tat, Got1, Got2, shps, LOC6549499, LOC6547312, ple